One subsystem of Gut microbiome atlas model msp_1691, a genome-scale metabolic model of unclassified Phascolarctobacterium (metagenomic species pangenome msp_1691): 12 reactions.
The model file names no subsystems; reactions are grouped by the subsystem or pathway that their identifiers have in BiGG, VMH, KEGG or MetaCyc, so a group may be only a fragment of its pathway.

1. 2-Oxoglutaramate amidohydrolase, EC 3.5.1.3
   H2O + 2-Oxoglutaramate -> NH3 + 2-Oxoglutarate  (cytosol)

2. L-Glutamate:NADP+ oxidoreductase (transaminating), EC 1.4.1.13
   NADPH + 2-Oxoglutarate + L-Glutamine + H+ -> NADP + 2 L-Glutamate  (cytosol)

3. L-Glutamate:ammonia ligase (ADP-forming), EC 6.3.1.2
   ATP + NH3 + L-Glutamate -> ADP + Phosphate + L-Glutamine + H+  (cytosol)

4. L-Glutamine amidohydrolase, EC 3.5.1.2, 3.5.1.38, 6.3.5.5
   H2O + L-Glutamine -> NH3 + L-Glutamate  (cytosol)

5. L-Aspartate:2-oxoglutarate aminotransferase, EC 2.6.1.1
   2-Oxoglutarate + L-Aspartate <-> L-Glutamate + Oxaloacetate  (cytosol)

6. 4-Aminobutanoate:2-oxoglutarate aminotransferase, EC 2.6.1.19
   2-Oxoglutarate + GABA <-> L-Glutamate + 4-Oxobutanoate  (cytosol)

7. Succinate-semialdehyde:NADP+ oxidoreductase, EC 1.2.1.16
   H2O + NADP + 4-Oxobutanoate -> NADPH + Succinate + 2 H+  (cytosol)

8. L-Glutamine:D-fructose-6-phosphate aminotransferase (hexose, EC 2.6.1.16
   L-Glutamine + D-fructose-6-phosphate -> L-Glutamate + D-Glucosamine phosphate  (cytosol)

9. L-Glutamate:NADP+ oxidoreductase (deaminating), EC 1.4.1.3, 1.4.1.4
   NADPH + NH3 + 2-Oxoglutarate + H+ -> H2O + NADP + L-Glutamate  (cytosol)

10. 2-Oxosuccinamate amidohydrolase, EC 3.5.1.3
   H2O + 2-Oxosuccinamate -> NH3 + Oxaloacetate  (cytosol)

11. L-Asparagine amidohydrolase, EC 3.5.1.1, 3.5.1.38
   H2O + L-Asparagine -> NH3 + L-Aspartate  (cytosol)

12. N-(L-Argininosuccinate) arginie-lyase, EC 4.3.2.1
   L-Argininosuccinate -> L-Arginine + Fumarate  (cytosol)

Subsystem: Alanine, aspartate and glutamate metabolism